Glycine biosynthesis in Duganella aquatilis

Class: Amino-acid biosynthesis. Proteins placed by automatic annotation (unreviewed entries).

Sub-pathway: glycine from L-serine
Step 1 of 1: glycine hydroxymethyltransferase (EC 2.1.2.1). Genes: glyA (GJ698_25340, A0A844DGI3)
  (6R)-5,10-methylene-5,6,7,8-tetrahydrofolate + glycine + H2O = (6S)-5,6,7,8-tetrahydrofolate + L-serine [RHEA:15481]
